Pathway: Cobalamin transport and metabolism - Orrella dioscoreae
KEGG pathway odi04980
Organism: Orrella dioscoreae (Prokaryotes > Bacteria > Betaproteobacteria > Orrella)
Genes are placed on KEGG's reference pathway by orthology. The organism may not use every step.
Class: Organismal Systems > Digestive system

Interactions and regulation (reference wiring, genes placed by orthology):
* Key: -> activation, -| inhibition, => induced expression, =| repressed expression, --- binding, -+- dissociation, ..> indirect effect, -/- lost interaction, ... state change.
* ODI_R4309 [MMAB] -> Cob(II)alamin (binding/association)

Genes:
* ODI_R0578: 5-methyltetrahydrofolate--homocysteine methyltransferase [K00548; EC 2.1.1.13]
* ODI_R4309: cob(I)alamin adenosyltransferase [K00798; EC 2.5.1.17]
